MapMan bin: Protein modification > phosphorylation > protein serine/threonine phosphatase superfamily > PPM/PP2C Mn/Mg-dependent phosphatase families > clade B phosphatase
Species: Capsicum annuum
Database: MapMan bin assignment (PLAZA 5.0)
Identifier: 18.4.25.2.2
Parent bin: Protein modification > phosphorylation > protein serine/threonine phosphatase superfamily > PPM/PP2C Mn/Mg-dependent phosphatase families

Genes assigned to this bin (3):
- CAN.G1095.2
- CAN.G1268.16
- CAN.G583.6
